# Photosynthesis > photophosphorylation > chlororespiration > NADH dehydrogenase-like (NDH) complex > assembly and maintenance > ndhA-specific mRNA splicing factor

Organism: Cenchrus purpureus
Source: MapMan bin assignment (PLAZA 5.0)

Genes assigned to this bin (2):
- GWHGAORA015488
- GWHGAORA058474

Identifier: 1.1.8.1.6.1
Parent bin: Photosynthesis > photophosphorylation > chlororespiration > NADH dehydrogenase-like (NDH) complex > assembly and maintenance
